Smyd2
Organism: Rattus norvegicus (translated from human by orthology)
Modification: phosphorylation
Evidence: text mining, prediction, high-throughput screens or automatic expansion of pathway diagrams; not curated as such by hand; the effect may be indirect
Protein name: N-lysine methyltransferase SMYD2

Proteins and sites reported downstream:
Rb1: Ser799 [REACH; PMID 22787429]; Ser803 [REACH; PMID 22787429]